L-tryptophan biosynthesis in Intestinimonas butyriciproducens

Class: Amino-acid biosynthesis. Proteins placed by automatic annotation (unreviewed entries).

Sub-pathway: L-tryptophan from chorismate
Step 2 of 5: anthranilate phosphoribosyltransferase (EC 2.4.2.18). Genes: trpD (IB211_01771, A0A0S2W4J5)
  N-(5-phospho-beta-D-ribosyl)anthranilate + diphosphate = 5-phospho-alpha-D-ribose 1-diphosphate + anthranilate [RHEA:11768]
Step 3 of 5: phosphoribosylanthranilate isomerase (EC 5.3.1.24). Genes: trpF (IB211_01773, A0A0S2W473)
  N-(5-phospho-beta-D-ribosyl)anthranilate = 1-(2-carboxyphenylamino)-1-deoxy-D-ribulose 5-phosphate [RHEA:21540]
Step 4 of 5: indole-3-glycerol-phosphate synthase (EC 4.1.1.48). Genes: trpC (IB211_01772, A0A0S2W4D6)
  1-(2-carboxyphenylamino)-1-deoxy-D-ribulose 5-phosphate + H(+) = (1S,2R)-1-C-(indol-3-yl)glycerol 3-phosphate + CO2 + H2O [RHEA:23476]
Step 5 of 5: tryptophan synthase (EC 4.2.1.20). Genes: trpA (IB211_01775, A0A0S2W474), trpB (IB211_01774, A0A0S2W4B3)
  (1S,2R)-1-C-(indol-3-yl)glycerol 3-phosphate + L-serine = D-glyceraldehyde 3-phosphate + L-tryptophan + H2O [RHEA:10532]
